One subsystem of EMBL GEMs endosymbiont of Ridgeia piscesae, a genome-scale metabolic model of endosymbiont of Ridgeia piscesae: 23 reactions and 11 genes.
The model file names no subsystems; reactions are grouped by the subsystem or pathway that their identifiers have in BiGG, VMH, KEGG or MetaCyc, so a group may be only a fragment of its pathway.

1. Acetaldehyde reversible transport
   Acetaldehyde [extracellular space] <-> Acetaldehyde [cytosol]
   Genes: none (spontaneous)

2. Alanine-Sodium symporter
   L-Alanine [extracellular space] + Sodium [extracellular space] -> L-Alanine [cytosol] + Sodium [cytosol]
   Genes: WP_057956551.1

3. D arabinose reversible transport
   D Arabinose [extracellular space] <-> D Arabinose [cytosol]

4. Benzoate transport (diffusion)
   Benzoate [extracellular space] <-> Benzoate [cytosol]
   Genes: none (spontaneous)

5. CO2 transporter via diffusion
   CO2 [extracellular space] <-> CO2 [cytosol]
   Genes: none (spontaneous)

6. Deoxyadenosine transport in via proton symport
   Deoxyadenosine [extracellular space] + H+ [extracellular space] -> Deoxyadenosine [cytosol] + H+ [cytosol]
   Genes: WP_082626924.1

7. Deoxycytidine transport in via proton symport
   Deoxycytidine [extracellular space] + H+ [extracellular space] -> Deoxycytidine [cytosol] + H+ [cytosol]
   Genes: WP_082626924.1

8. Deoxyuridine transport in via proton symport
   Deoxyuridine [extracellular space] + H+ [extracellular space] -> Deoxyuridine [cytosol] + H+ [cytosol]
   Genes: WP_082626924.1

9. Glyceraldehyde facilitated diffusion
   D-Glyceraldehyde [extracellular space] <-> D-Glyceraldehyde [cytosol]

10. H2O transport via diffusion
   H2O [extracellular space] <-> H2O [cytosol]
   Genes: none (spontaneous)

11. H2St
   Hydrogen sulfide [extracellular space] <-> Hydrogen sulfide [cytosol]
   Genes: none (spontaneous)

12. Potassium reversible transport  via proton symport
   H+ [extracellular space] + Potassium [extracellular space] -> H+ [cytosol] + Potassium [cytosol]
   Genes: WP_005964342.1 or WP_057956959.1

13. L lactate reversible transport via proton symport
   H+ [extracellular space] + L-Lactate [extracellular space] <-> H+ [cytosol] + L-Lactate [cytosol]

14. Methanol diffusion
   Methanol [extracellular space] <-> Methanol [cytosol]

15. Sodium proton antiporter  HNA is 11
   Sodium [cytosol] + H+ [extracellular space] -> H+ [cytosol] + Sodium [extracellular space]
   Genes: WP_057957181.1 or WP_057957182.1 or WP_082626939.1

16. Ammonia reversible transport
   Ammonium [extracellular space] <-> Ammonium [cytosol]
   Genes: WP_057955700.1 (can also be spontaneous)

17. O2 transport  diffusion
   O2 [extracellular space] <-> O2 [cytosol]
   Genes: none (spontaneous)

18. Phosphate reversible transport via symport
   H+ [extracellular space] + Phosphate [extracellular space] <-> H+ [cytosol] + Phosphate [cytosol]
   Genes: WP_057956785.1

19. L proline reversible transport via proton symport
   H+ [extracellular space] + L-Proline [extracellular space] <-> H+ [cytosol] + L-Proline [cytosol]
   Genes: WP_057955263.1

20. Na+/Proline-L symporter
   Sodium [extracellular space] + L-Proline [extracellular space] -> Sodium [cytosol] + L-Proline [cytosol]
   Genes: WP_057955263.1

21. SO4t4 2
   2 Sodium [extracellular space] + Sulfate [extracellular space] -> 2 Sodium [cytosol] + Sulfate [cytosol]
   Genes: WP_057955677.1

22. Spermidine transport out via proton antiport
   Spermidine [cytosol] + H+ [extracellular space] -> H+ [cytosol] + Spermidine [extracellular space]

23. Uridine transport in via proton symport
   H+ [extracellular space] + Uridine [extracellular space] -> H+ [cytosol] + Uridine [cytosol]
   Genes: WP_082626924.1

Genes: WP_057956551.1, WP_082626924.1, WP_005964342.1, WP_057956959.1, WP_057957181.1, WP_057957182.1, WP_082626939.1, WP_057955700.1, WP_057956785.1, WP_057955263.1, WP_057955677.1

Subsystem: Transport, extracellular